Fatty acid degradation - Edaphobacter sp. 12200R-103
KEGG pathway eda00071
Organism: Edaphobacter sp. 12200R-103 (Prokaryotes > Bacteria > Acidobacteriota > Edaphobacter)
Genes are placed on KEGG's reference pathway by orthology. The organism may not use every step.
Class: Metabolism > Lipid metabolism

Reactions
  (S)-3-Hydroxyhexadecanoyl-CoA <=> 3-Oxopalmitoyl-CoA. (S)-3-Hydroxyhexadecanoyl-CoA + NAD+ <=> 3-Oxopalmitoyl-CoA + NADH + H+ (R04737, EC 1.1.1.35). Catalysed by 3-hydroxyacyl-CoA dehydrogenase: GWR55_05845.
  3-Oxopalmitoyl-CoA <=> Tetradecanoyl-CoA + Acetyl-CoA. Tetradecanoyl-CoA + Acetyl-CoA <=> CoA + 3-Oxopalmitoyl-CoA (R03991, EC 2.3.1.16). Catalysed by acetyl-CoA acyltransferase: GWR55_05840.
  (S)-3-Hydroxytetradecanoyl-CoA <=> 3-Oxotetradecanoyl-CoA. (S)-3-Hydroxytetradecanoyl-CoA + NAD+ <=> 3-Oxotetradecanoyl-CoA + NADH (R04739, EC 1.1.1.35). Catalysed by 3-hydroxyacyl-CoA dehydrogenase: GWR55_05845.
  3-Oxotetradecanoyl-CoA <=> Lauroyl-CoA + Acetyl-CoA. Lauroyl-CoA + Acetyl-CoA <=> CoA + 3-Oxotetradecanoyl-CoA (R03858, EC 2.3.1.16). Catalysed by acetyl-CoA acyltransferase: GWR55_05840.
  (S)-3-Hydroxydodecanoyl-CoA <=> 3-Oxododecanoyl-CoA. (S)-3-Hydroxydodecanoyl-CoA + NAD+ <=> 3-Oxododecanoyl-CoA + NADH + H+ (R04741, EC 1.1.1.35). Catalysed by 3-hydroxyacyl-CoA dehydrogenase: GWR55_05845.
  3-Oxododecanoyl-CoA <=> Decanoyl-CoA + Acetyl-CoA. Decanoyl-CoA + Acetyl-CoA <=> CoA + 3-Oxododecanoyl-CoA (R04742, EC 2.3.1.16). Catalysed by acetyl-CoA acyltransferase: GWR55_05840.
  (S)-Hydroxydecanoyl-CoA <=> 3-Oxodecanoyl-CoA. (S)-Hydroxydecanoyl-CoA + NAD+ <=> 3-Oxodecanoyl-CoA + NADH + H+ (R04743, EC 1.1.1.35). Catalysed by 3-hydroxyacyl-CoA dehydrogenase: GWR55_05845.
  3-Oxodecanoyl-CoA <=> Octanoyl-CoA + Acetyl-CoA. Octanoyl-CoA + Acetyl-CoA <=> CoA + 3-Oxodecanoyl-CoA (R03778, EC 2.3.1.16). Catalysed by acetyl-CoA acyltransferase: GWR55_05840.
  (S)-3-Hydroxyoctanoyl-CoA <=> 3-Oxooctanoyl-CoA. (S)-3-Hydroxyoctanoyl-CoA + NAD+ <=> 3-Oxooctanoyl-CoA + NADH + H+ (R04745, EC 1.1.1.35). Catalysed by 3-hydroxyacyl-CoA dehydrogenase: GWR55_05845.
  3-Oxooctanoyl-CoA <=> Hexanoyl-CoA + Acetyl-CoA. Hexanoyl-CoA + Acetyl-CoA <=> CoA + 3-Oxooctanoyl-CoA (R04747, EC 2.3.1.16). Catalysed by acetyl-CoA acyltransferase: GWR55_05840.
  (S)-Hydroxyhexanoyl-CoA <=> 3-Oxohexanoyl-CoA. (S)-Hydroxyhexanoyl-CoA + NAD+ <=> 3-Oxohexanoyl-CoA + NADH + H+ (R04748, EC 1.1.1.35). Catalysed by 3-hydroxyacyl-CoA dehydrogenase: GWR55_05845.
  3-Oxohexanoyl-CoA <=> Butanoyl-CoA + Acetyl-CoA. Acetyl-CoA + Butanoyl-CoA <=> CoA + 3-Oxohexanoyl-CoA (R01177, EC 2.3.1.16, 2.3.1.9). Catalysed by acetyl-CoA C-acetyltransferase: GWR55_09185; acetyl-CoA acyltransferase: GWR55_05840.
  (S)-3-Hydroxybutanoyl-CoA <=> Acetoacetyl-CoA. (S)-3-Hydroxybutanoyl-CoA + NAD+ <=> Acetoacetyl-CoA + NADH + H+ (R01975, EC 1.1.1.35). Catalysed by 3-hydroxyacyl-CoA dehydrogenase: GWR55_05845.
  Acetoacetyl-CoA <=> Acetyl-CoA. 2 Acetyl-CoA <=> CoA + Acetoacetyl-CoA (R00238, EC 2.3.1.16, 2.3.1.9). Catalysed by acetyl-CoA C-acetyltransferase: GWR55_09185; acetyl-CoA acyltransferase: GWR55_05840.
  Hexadecanoic acid <=> Palmitoyl-CoA. ATP + Hexadecanoic acid + CoA <=> AMP + Palmitoyl-CoA + Diphosphate (R01280, EC 6.2.1.3). Catalysed by long-chain-fatty-acid---CoA ligase: GWR55_04490, GWR55_04760.
  Primary alcohol <=> Aldehyde. Primary alcohol + NAD+ <=> Aldehyde + NADH + H+ (R00623, EC 1.1.1.1). Catalysed by alcohol dehydrogenase, propanol-preferring: GWR55_12600.

Modules complete in this genome
  beta-Oxidation, acyl-CoA synthesis (M00086)
